A KEGG organism pathway
Organism: Vibrio lentus (Prokaryotes > Bacteria > other Gammaproteobacteria > Vibrio)
Derived from the reference map by orthology, which does not show that the pathway is active here.

Reaction sequence 1 (genes listed for only part of it):
(1) D-Glyceraldehyde 3-phosphate + Pyruvate <=> 1-Deoxy-D-xylulose 5-phosphate. Pyruvate + D-Glyceraldehyde 3-phosphate <=> 1-Deoxy-D-xylulose 5-phosphate + CO2 (R05636, EC 2.2.1.7). Catalysed by 1-deoxy-D-xylulose-5-phosphate synthase: dxs (ISX51_04895).
(2) 1-Deoxy-D-xylulose 5-phosphate => 2-C-Methyl-D-erythritol 4-phosphate. 2-C-Methyl-D-erythritol 4-phosphate + NADP+ <=> 1-Deoxy-D-xylulose 5-phosphate + NADPH + H+ (R05688, EC 1.1.1.267). Catalysed by 1-deoxy-D-xylulose-5-phosphate reductoisomerase: ispC (ISX51_05180).
(3) 2-C-Methyl-D-erythritol 4-phosphate => 4-(Cytidine 5'-diphospho)-2-C-methyl-D-erythritol. 2-C-Methyl-D-erythritol 4-phosphate + CTP <=> 4-(Cytidine 5'-diphospho)-2-C-methyl-D-erythritol + Diphosphate (R05633, EC 2.7.7.60). Catalysed by 2-C-methyl-D-erythritol 4-phosphate cytidylyltransferase: ispD (ISX51_03825).
(4) 4-(Cytidine 5'-diphospho)-2-C-methyl-D-erythritol => 2-Phospho-4-(cytidine 5'-diphospho)-2-C-methyl-D-erythritol. 4-(Cytidine 5'-diphospho)-2-C-methyl-D-erythritol + ATP <=> 2-Phospho-4-(cytidine 5'-diphospho)-2-C-methyl-D-erythritol + ADP (R05634, EC 2.7.1.148). Catalysed by 4-diphosphocytidyl-2-C-methyl-D-erythritol kinase: ispE (ISX51_10775).
(5) 2-Phospho-4-(cytidine 5'-diphospho)-2-C-methyl-D-erythritol => 2-C-Methyl-D-erythritol 2,4-cyclodiphosphate. 2-Phospho-4-(cytidine 5'-diphospho)-2-C-methyl-D-erythritol <=> 2-C-Methyl-D-erythritol 2,4-cyclodiphosphate + CMP (R05637, EC 4.6.1.12). Catalysed by 2-C-methyl-D-erythritol 2,4-cyclodiphosphate synthase: ispF (ISX51_03830).
(6) 2-C-Methyl-D-erythritol 2,4-cyclodiphosphate => 1-Hydroxy-2-methyl-2-butenyl 4-diphosphate. 2-C-Methyl-D-erythritol 2,4-cyclodiphosphate + 2 Reduced ferredoxin <=> 1-Hydroxy-2-methyl-2-butenyl 4-diphosphate + H2O + 2 Oxidized ferredoxin (R08689, EC 1.17.7.1). Catalysed by (E)-4-hydroxy-3-methylbut-2-enyl-diphosphate synthase: ispG (ISX51_10030). Alternatively: 1-Hydroxy-2-methyl-2-butenyl 4-diphosphate + H2O + Oxidized flavodoxin <=> 2-C-Methyl-D-erythritol 2,4-cyclodiphosphate + Reduced flavodoxin (R10859, EC 1.17.7.3). Catalysed by (E)-4-hydroxy-3-methylbut-2-enyl-diphosphate synthase: ispG.
(7) 1-Hydroxy-2-methyl-2-butenyl 4-diphosphate => Isopentenyl diphosphate. 1-Hydroxy-2-methyl-2-butenyl 4-diphosphate + 2 Reduced ferredoxin + 2 H+ <=> Isopentenyl diphosphate + 2 Oxidized ferredoxin + H2O (R05884, EC 1.17.7.4). Catalysed by 4-hydroxy-3-methylbut-2-en-1-yl diphosphate reductase: ispH (ISX51_09660).
(8) Isopentenyl diphosphate <=> Dimethylallyl diphosphate. Reaction R01123. No gene is listed for this step.

Reaction sequence 2 (genes listed for only part of it):
(1) Dimethylallyl diphosphate + Isopentenyl diphosphate => Geranyl diphosphate. Dimethylallyl diphosphate + Isopentenyl diphosphate <=> Diphosphate + Geranyl diphosphate (R01658, EC 2.5.1.1). Catalysed by farnesyl diphosphate synthase: ispA (ISX51_04900).
(2) Geranyl diphosphate + Isopentenyl diphosphate => trans,trans-Farnesyl diphosphate. Geranyl diphosphate + Isopentenyl diphosphate <=> Diphosphate + trans,trans-Farnesyl diphosphate (R02003, EC 2.5.1.10). Catalysed by farnesyl diphosphate synthase: ispA.
(3) trans,trans-Farnesyl diphosphate + Isopentenyl diphosphate => Geranylgeranyl diphosphate. Reaction R02061. No gene is listed for this step.

Further reactions:
  Acetyl-CoA <=> Acetoacetyl-CoA. 2 Acetyl-CoA <=> CoA + Acetoacetyl-CoA (R00238, EC 2.3.1.9). Catalysed by acetyl-CoA C-acetyltransferase: ISX51_18185.
  (S)-3-Hydroxy-3-methylglutaryl-CoA => (R)-Mevalonate. (R)-Mevalonate + CoA + 2 NADP+ <=> (S)-3-Hydroxy-3-methylglutaryl-CoA + 2 NADPH + 2 H+ (R02082, EC 1.1.1.34). Catalysed by hydroxymethylglutaryl-CoA reductase (NADPH): ISX51_20280.
  trans-Anhydromevalonate 5-phosphate => Isopentenyl phosphate. trans-Anhydromevalonate 5-phosphate <=> Isopentenyl phosphate + CO2 (R12895, EC 4.1.1.126). Catalysed by flavin prenyltransferase: ISX51_02115.
  1-Hydroxy-2-methyl-2-butenyl 4-diphosphate => Dimethylallyl diphosphate. Dimethylallyl diphosphate + 2 Oxidized ferredoxin + H2O <=> 1-Hydroxy-2-methyl-2-butenyl 4-diphosphate + 2 Reduced ferredoxin + 2 H+ (R08210, EC 1.17.7.4). Catalysed by 4-hydroxy-3-methylbut-2-en-1-yl diphosphate reductase: ispH.
  trans,trans-Farnesyl diphosphate => di-trans,poly-cis-Undecaprenyl diphosphate. trans,trans-Farnesyl diphosphate + 8 Isopentenyl diphosphate <=> di-trans,poly-cis-Undecaprenyl diphosphate + 8 Diphosphate (R06447, EC 2.5.1.31). Catalysed by undecaprenyl diphosphate synthase: ISX51_05170.
  trans,trans-Farnesyl diphosphate => all-trans-Octaprenyl diphosphate. trans,trans-Farnesyl diphosphate + 5 Isopentenyl diphosphate <=> all-trans-Octaprenyl diphosphate + 5 Diphosphate (R09248, EC 2.5.1.90). Catalysed by octaprenyl-diphosphate synthase: ispB (ISX51_08860).

Compounds on the reference map, across all species:
Pyruvate; Acetyl-CoA; D-Glyceraldehyde 3-phosphate; Isopentenyl diphosphate; Dimethylallyl diphosphate; Acetoacetyl-CoA; Geranyl diphosphate; Geranylgeranyl diphosphate; (S)-3-Hydroxy-3-methylglutaryl-CoA; (R)-Mevalonate; trans,trans-Farnesyl diphosphate; (R)-5-Phosphomevalonate; (2E,6E)-Farnesol; (R)-5-Diphosphomevalonate; all-trans-Hexaprenyl diphosphate; cis-1,4-Polyisoprene; 2-trans,6-trans-Farnesal; all-trans-Nonaprenyl diphosphate; all-trans-Octaprenyl diphosphate; all-trans-Heptaprenyl diphosphate; Protein C-terminal S-farnesyl-L-cysteine; di-trans,poly-cis-Undecaprenyl diphosphate; Protein C-terminal S-farnesyl-L-cysteine methyl ester; Phytyl diphosphate; ditrans,polycis-Polyprenyl diphosphate; Polyprenol; 2-C-Methyl-D-erythritol 4-phosphate; 4-(Cytidine 5'-diphospho)-2-C-methyl-D-erythritol; 2-Phospho-4-(cytidine 5'-diphospho)-2-C-methyl-D-erythritol; 1-Deoxy-D-xylulose 5-phosphate; 2-C-Methyl-D-erythritol 2,4-cyclodiphosphate; 1-Hydroxy-2-methyl-2-butenyl 4-diphosphate; Isoprene; 2-cis,6-trans-Farnesyl diphosphate; all-trans-Decaprenyl diphosphate; trans,octacis-Decaprenyl diphosphate; Farnesylcysteine; 2-cis,6-cis-Farnesyl diphosphate; tritrans,heptacis-Undecaprenyl diphosphate; trans,polycis-Polyprenyl diphosphate; S-Farnesyl protein; trans,trans-Farnesyl phosphate; Isopentenyl phosphate; (R)-Mevalonate 3-phosphate; (R)-Mevalonate 3,5-bisphosphate; trans-Anhydromevalonate 5-phosphate

The pathway described above: Terpenoid backbone biosynthesis - Vibrio lentus
KEGG pathway vle00900
Class: Metabolism > Metabolism of terpenoids and polyketides

Terpenoids, also known as isoprenoids, are a large class of natural products consisting of isoprene (C5) units. There are two biosynthetic pathways, the mevalonate pathway and the non-mevalonate pathway or the MEP/DOXP pathway, for the terpenoid building blocks: isopentenyl diphosphate (IPP) and dimethylallyl diphosphate (DMAPP). The action of prenyltransferases then generates higher-order building blocks: geranyl diphosphate (GPP), farsenyl diphosphate (FPP), and geranylgeranyl diphosphate (GGPP), which are the precursors of monoterpenoids (C10), sesquiterpenoids (C15), and diterpenoids (C20), respectively. Condensation of these building blocks gives rise to the precursors of sterols (C30) and carotenoids (C40). The MEP/DOXP pathway is absent in higher animals and fungi, but in green plants the MEP/DOXP and mevalonate pathways co-exist in separate cellular compartments. The MEP/DOXP pathway, operating in the plastids, is responsible for the formation of essential oil monoterpenes and linalyl acetate, some sesquiterpenes, diterpenes, and carotenoids and phytol. The mevalonate pathway, operating in the cytosol, gives rise to triterpenes, sterols, and most sesquiterpenes.

Related pathways:
  Glycolysis / Gluconeogenesis; Ubiquinone and other terpenoid-quinone biosynthesis; Cysteine and methionine metabolism
